A KEGG organism pathway
Organism: Pochonia chlamydosporia (Eukaryotes > Fungi > Ascomycetes > Sordariomycetes)
Genes are placed on KEGG's reference pathway by orthology. The organism may not use every step.
Only part of this genome's gene assignments is listed here.

[Interactions and regulation (reference wiring, genes placed by orthology)]
VFPPC_05765 [NCBP1] binds VFPPC_04314 [NCBP2] and VFPPC_03160 [UPF1].
VFPPC_07604 [CLP1] binds VFPPC_03421 [PCF11].
The complex of VFPPC_07131 [FIP1L1] + VFPPC_15922 [CPSF3] + VFPPC_07753 [CPSF2] + VFPPC_11161 [CPSF1] + VFPPC_08292 [CPSF4] binds the complex of VFPPC_02587 [PFS2] + VFPPC_04477 [WDR82] + VFPPC_03071 [MPE1] + VFPPC_08431 [PPP1C]/VFPPC_13319 [PPP1C] + VFPPC_08352 [SSU72].
VFPPC_00437 [NXF] binds VFPPC_06122 [NXT1_2].
VFPPC_00297 [SYMPK] binds the complex of VFPPC_00272 [CSTF2] + VFPPC_17857 [CSTF3].
VFPPC_00134 [MSI] binds VFPPC_01444 [PABPC].
VFPPC_02917 [ETF1] binds the complex of VFPPC_03160 [UPF1] + VFPPC_03536 [UPF2] + VFPPC_02030 [UPF3].
The complex of VFPPC_03160 [UPF1] + VFPPC_03536 [UPF2] + VFPPC_02030 [UPF3] binds VFPPC_01376 [ERF3].
VFPPC_01376 [ERF3] binds VFPPC_01444 [PABPC].
VFPPC_01549 [HBS1] binds VFPPC_01218 [PELO].

[Genes]
VFPPC_01423: mRNA cap guanine-N7 methyltransferase [K00565; EC 2.1.1.56]
VFPPC_02917: eukaryotic peptide chain release factor subunit 1 [K03265]
VFPPC_01376: eukaryotic peptide chain release factor GTP-binding subunit [K03267]
VFPPC_04455: protein phosphatase PP2A regulatory subunit A [K03456]
VFPPC_05475: protein phosphatase PP2A regulatory subunit B [K04354]
VFPPC_14528: serine/threonine-protein phosphatase PP2A catalytic subunit [K04382; EC 3.1.3.16]
VFPPC_00297: mRNA cleavage and polyadenylation specificity factor complex subunit [K06100]
VFPPC_08431: serine/threonine-protein phosphatase PP-Z [K06269; EC 3.1.3.16]
VFPPC_13319: serine/threonine-protein phosphatase PP1 [K06269; EC 3.1.3.16]
VFPPC_01218: pelota [K06965]
VFPPC_06168: serine/threonine-protein phosphatase 2A regulatory subunit delta 1 isoform [K11584]
VFPPC_11776: serine/threonine protein phosphatase 2A [K11584]
VFPPC_04789: ATP-dependent RNA helicase SUB2 [K12812; EC 5.6.2.7]
VFPPC_08758: RNA recognition motif domain-containing protein [K12876]
VFPPC_02980: RNA binding protein [K12881]
VFPPC_12968: RNA recognition motif domain-containing protein [K12881]
VFPPC_05765: cap binding protein [K12882]
VFPPC_04314: RNA recognition motif domain-containing protein [K12883]
VFPPC_14011: eukaryotic initiation factor 4A [K13025; EC 5.6.2.7]
VFPPC_01444: polyadenylate-binding protein [K13126]
VFPPC_00643: PWI domain mRNA processing protein [K13171]
VFPPC_00437: mRNA export factor mex67 [K14284]
VFPPC_06122: nuclear transport factor 2, Eukaryote [K14285]
VFPPC_09146: RNA binding protein Pym [K14294]
VFPPC_07033: Sin3-associated polypeptide Sap18 [K14324]
VFPPC_08618: nucleotide-binding, alpha-beta plait [K14325]
VFPPC_03160: ATP-dependent helicase NAM7 [K14326; EC 5.6.2.5, 5.6.2.3]
VFPPC_03536: nonsense-mediated mRNA decay factor [K14327]
VFPPC_02030: nonsense-mediated mRNA decay protein [K14328]
VFPPC_13650: poly(A) polymerase [K14376; EC 2.7.7.19]
VFPPC_00138: rrm-type rna binding protein [K14396]
VFPPC_13363: cleavage and polyadenylation specific factor 5 [K14397]
VFPPC_07604: CLP1 protein [K14399; EC 2.7.1.78]
VFPPC_03421: mRNA cleavage factor complex component Pcf11 [K14400]
VFPPC_11161: protein CFT1 [K14401]
VFPPC_07753: cleavage and polyadenylylation specificity factor [K14402]
VFPPC_15922: endoribonuclease ysh1 [K14403; EC 3.1.27.-]
VFPPC_08292: Zinc finger CCCH type domain-containing protein [K14404]
VFPPC_07131: Fip1 like protein [K14405]
VFPPC_00272: RNA recognition motif containing protein [K14407]
VFPPC_17857: CFIA complex component Rna14 [K14408]
VFPPC_00134: heterogeneous nuclear ribonucleoprotein HRP1 [K14411]
VFPPC_01549: elongation factor Tu GTP binding domain-containing protein [K14416]
VFPPC_04477: histone H3 methyltransferase complex and RNA cleavage factor II complex, subunit SWD2 [K14962]
VFPPC_03071: DWNN domain-containing protein [K15541]
VFPPC_02587: polyadenylation factor subunit 2 [K15542]
VFPPC_08352: RNA polymerase II subunit A [K15544; EC 3.1.3.16]
VFPPC_09590: ATP-dependent RNA helicase DBP5 [K18655; EC 5.6.2.7]
VFPPC_05876: RNA export mediator Gle1 [K18723]

This pathway is mRNA surveillance pathway - Pochonia chlamydosporia.
KEGG pathway pchm03015
Class: Genetic Information Processing > Translation
